EMBL GEMs Litoreibacter arenae DSM 19593: Glycolysis / Gluconeogenesis
Organism: Litoreibacter arenae DSM 19593
18 reactions and 23 genes.
The model file names no subsystems; reactions are grouped by the subsystem or pathway that their identifiers have in BiGG, VMH, KEGG or MetaCyc, so a group may be only a fragment of its pathway.

1. Enolase (ENO), EC 4.2.1.11
   D-Glycerate 2-phosphate <=> H2O + Phosphoenolpyruvate  (cytosol)
   Genes: WP_021101551.1

2. Pyruvate kinase (PYK), EC 2.7.1.40
   ADP + H+ + Phosphoenolpyruvate => ATP + Pyruvate  (cytosol)
   Genes: WP_021100089.1 or WP_021102313.1

3. Pyruvate dehydrogenase (PDH), EC 2.3.1.12
   Coenzyme A + Nicotinamide adenine dinucleotide + Pyruvate => Acetyl-CoA + CO2 + Nicotinamide adenine dinucleotide - reduced  (cytosol)
   Genes: (WP_021101097.1 and WP_021102129.1 and WP_021102130.1) or (WP_021102128.1 and WP_021102129.1 and WP_021102130.1)

4. Fructose-bisphosphate aldolase (FBA), EC 4.1.2.13
   D-Fructose 1,6-bisphosphate <=> Dihydroxyacetone phosphate + Glyceraldehyde 3-phosphate  (cytosol)
   Genes: WP_021100102.1 or WP_021101474.1

5. Triose-phosphate isomerase (TPI), EC 5.3.1.1
   Dihydroxyacetone phosphate <=> Glyceraldehyde 3-phosphate  (cytosol)
   Genes: WP_021099862.1 or WP_021100104.1

6. Glyceraldehyde-3-phosphate dehydrogenase (GAPD), EC 1.2.1.59
   Glyceraldehyde 3-phosphate + Nicotinamide adenine dinucleotide + Phosphate <=> 3-Phospho-D-glyceroyl phosphate + H+ + Nicotinamide adenine dinucleotide - reduced  (cytosol)
   Genes: WP_021100105.1 or WP_040817149.1

7. Glyceraldehyde-3-phosphate dehydrogenase (NAD(P)+) (phosphorylating) (GAPDi_nadp), EC 1.2.1.59
   3-Phospho-D-glyceroyl phosphate + H+ + Nicotinamide adenine dinucleotide phosphate - reduced => Glyceraldehyde 3-phosphate + Nicotinamide adenine dinucleotide phosphate + Phosphate  (cytosol)
   Genes: WP_021100105.1 or WP_040817149.1

8. Phosphoglycerate kinase (PGK), EC 2.7.2.3
   3-Phospho-D-glycerate + ATP <=> 3-Phospho-D-glyceroyl phosphate + ADP  (cytosol)
   Genes: WP_021100104.1

9. Fructose-bisphosphatase (FBP), EC 3.1.3.11
   D-Fructose 1,6-bisphosphate + H2O => D-Fructose 6-phosphate + Phosphate  (cytosol)
   Genes: WP_021100989.1 or WP_021101533.1

10. Glucose 6 phosphate isomerase (G6PI3), EC 5.3.1.9
   Beta D glucose 6 phosphate <=> D-Fructose 6-phosphate  (cytosol)
   Genes: WP_021100308.1

11. Glucose-6-phosphate isomerase (PGI), EC 5.3.1.9
   D-Glucose 6-phosphate <=> D-Fructose 6-phosphate  (cytosol)
   Genes: WP_021100308.1

12. Glycine-cleavage complex (GCCc), EC 1.8.1.4
   Nicotinamide adenine dinucleotide + Dihydrolipolprotein => H+ + Nicotinamide adenine dinucleotide - reduced + Lipoylprotein  (cytosol)
   Genes: WP_021101913.1

13. Hexokinase (D-glucose:ATP) (HEX1), EC 2.7.1.2
   ATP + D-Glucose => ADP + D-Glucose 6-phosphate + H+  (cytosol)
   Genes: WP_021100346.1

14. PEPCK re (PEPCK_re), EC 4.1.1.32
   GTP + Oxaloacetate => CO2 + GDP + Phosphoenolpyruvate  (cytosol)
   Genes: WP_021102007.1

15. Phosphoglycerate mutase (PGM), EC 5.4.2.12
   D-Glycerate 2-phosphate <=> 3-Phospho-D-glycerate  (cytosol)
   Genes: WP_021099656.1 or WP_021100216.1 or WP_021102600.1

16. Glycogen phosphorylase (GLCP)
   Glycogen + Phosphate => D-Glucose 1-phosphate  (cytosol)

17. Glucose-1-phosphate adenylyltransferase (GLGC), EC 2.7.7.27
   ATP + D-Glucose 1-phosphate + H+ => ADPglucose + Diphosphate  (cytosol)
   Genes: WP_021102674.1

18. Glycogen synthase (ADPGlc) (GLCS1), EC 2.4.1.21
   ADPglucose => ADP + Glycogen + H+  (cytosol)

Genes: WP_021101551.1, WP_021100102.1, WP_021101474.1, WP_021100989.1, WP_021101533.1, WP_021100308.1, WP_021100105.1, WP_040817149.1, WP_021101913.1, WP_021102674.1, WP_021100346.1, WP_021101097.1, WP_021102129.1, WP_021102130.1, WP_021102128.1, WP_021102007.1, WP_021100104.1, WP_021099656.1, WP_021100216.1, WP_021102600.1, WP_021100089.1, WP_021102313.1, WP_021099862.1